Pathway: Arginine and proline metabolism - Bacillus paramycoides JYZ-SD5
KEGG pathway bpay00330
Organism: Bacillus paramycoides JYZ-SD5 (Prokaryotes > Bacteria > Bacilli > Caryophanales)
Derived from the reference map by orthology, which does not show that the pathway is active here.
Only part of this genome's gene assignments is listed here.
Class: Metabolism > Amino acid metabolism

## Reactions
* Agmatine => Putrescine. Agmatine + H2O <=> Putrescine + Urea (R01157, EC 3.5.3.11). Catalysed by agmatinase: speB (AAG068_26795).
* L-erythro-4-Hydroxyglutamate => (4R)-4-Hydroxy-2-oxoglutarate. L-erythro-4-Hydroxyglutamate + 2-Oxoglutarate <=> (4R)-4-Hydroxy-2-oxoglutarate + L-Glutamate (R05052, EC 2.6.1.1). Catalysed by aspartate aminotransferase: aspB (AAG068_07785).
